# Carbohydrate metabolism > plastidial glycolysis > pyruvate kinase

Organism: Coffea canephora
Source: MapMan bin assignment (PLAZA 5.0)

Genes assigned to this bin (4):
Cc02_g02100, Cc02_g20130, Cc03_g04490, Cc08_g02330

Identifier: 3.12.8
Parent bin: Carbohydrate metabolism > plastidial glycolysis
